# Arcobacter sp. AZ-2023 LEO 50

Carbohydrate-active enzymes of this genome, by CAZy family (locus or protein name [GenBank protein]).
Taxonomy ID: 3074453
Lineage: cellular organisms; Bacteria; Pseudomonadati; Campylobacterota; Epsilonproteobacteria; Campylobacterales; Arcobacteraceae; Arcobacter; unclassified Arcobacter
Glycoside Hydrolases (GH) in 8 proteins; GlycosylTransferases (GT) in 22 proteins; Carbohydrate Esterases (CE) in 1 proteins; Carbohydrate-Binding Modules (CBM) in 1 proteins

GH3 (1): RMP69_05935 [WNP39265.1]
GH17 (1): RMP69_07945 [WNP39659.1]
GH17+GT2 (1): RMP69_07565 [WNP39585.1]
GH23 (1): RMP69_06405 [WNP39358.1]
GH23+CBM50 (1): RMP69_08935 [WNP39845.1]
GH24 (2): RMP69_06070 [WNP39292.1]; RMP69_06995 [WNP39475.1]
GH102 (1): RMP69_02485 [WNP40667.1]
GT2 (3): RMP69_09165 [WNP39889.1]; RMP69_04320 [WNP41010.1]; RMP69_04340 [WNP41014.1]
GT4 (6): RMP69_08600 [WNP39780.1]; RMP69_08585 [WNP39777.1]; RMP69_08595 [WNP39779.1]; RMP69_04325 [WNP41011.1]; RMP69_04380 (fragment) [WNP41022.1]; RMP69_04310 [WNP41008.1]
GT9 (3): RMP69_04345 [WNP41015.1]; RMP69_04270 (WaaC) (fragment) [WNP41208.1]; RMP69_04355 [WNP41017.1]
GT19 (1): RMP69_02140 (LpxB) [WNP40598.1]
GT28 (1): RMP69_04845 [WNP41105.1]
GT30 (1): RMP69_03350 (WaaA) [WNP40828.1]
GT51 (1): RMP69_03950 [WNP40948.1]
GT56 (1): RMP69_02370 [WNP40644.1]
GT119 (2): RMP69_05440 [WNP39166.1]; RMP69_04850 [WNP41106.1]
GT121 (1): RMP69_04315 [WNP41009.1]
GTnc (1): RMP69_02270 (PseG) [WNP40624.1]
CE11 (1): RMP69_02695 (LpxC) (fragment) [WNP40708.1]